Chorismate biosynthesis in Legionella tucsonensis

Class: Metabolic intermediate biosynthesis. Proteins placed by automatic annotation (unreviewed entries).

Sub-pathway: chorismate from D-erythrose 4-phosphate and phosphoenolpyruvate
Step 1 of 7: 3-deoxy-7-phosphoheptulonate synthase (EC 2.5.1.54). Genes: aroF (Ltuc_2596, A0A0W0ZPS7)
  D-erythrose 4-phosphate + phosphoenolpyruvate + H2O = 7-phospho-2-dehydro-3-deoxy-D-arabino-heptonate + phosphate [RHEA:14717]
Step 2 of 7: 3-dehydroquinate synthase (EC 4.2.3.4). Genes: aroB (Ltuc_1896, A0A0W0ZY86)
  7-phospho-2-dehydro-3-deoxy-D-arabino-heptonate = 3-dehydroquinate + phosphate [RHEA:21968]
Step 3 of 7: 3-dehydroquinate dehydratase (EC 4.2.1.10). Genes: aroQ (Ltuc_2267, A0A0W0ZZB7)
  3-dehydroquinate = 3-dehydroshikimate + H2O [RHEA:21096]
Step 4 of 7: shikimate dehydrogenase (NADP(+)) (EC 1.1.1.25). Genes: aroE (Ltuc_0049, A0A0W0ZT23)
  shikimate + NADP(+) = 3-dehydroshikimate + NADPH + H(+) [RHEA:17737]
Step 5 of 7: shikimate kinase (EC 2.7.1.71). Genes: aroK (Ltuc_1463, A0A0W0ZXS5), aroK (Ltuc_1897, A0A0W0ZY78)
  shikimate + ATP = 3-phosphoshikimate + ADP + H(+) [RHEA:13121]
Step 6 of 7: 3-phosphoshikimate 1-carboxyvinyltransferase (EC 2.5.1.19). Genes: aroA (Ltuc_1001, A0A0W0ZVM4)
  3-phosphoshikimate + phosphoenolpyruvate = 5-O-(1-carboxyvinyl)-3-phosphoshikimate + phosphate [RHEA:21256]
Step 7 of 7: chorismate synthase (EC 4.2.3.5). Genes: aroC (Ltuc_1780, A0A0W0ZXS9)
  5-O-(1-carboxyvinyl)-3-phosphoshikimate = chorismate + phosphate [RHEA:21020]
